Organism: Propioniciclava tarda. Proteins placed by automatic annotation (unreviewed entries).

Sub-pathway: N(2)-acetyl-L-ornithine from L-glutamate
Step 1 of 4: amino-acid N-acetyltransferase (EC 2.3.1.1); glutamate N-acetyltransferase (EC 2.3.1.35). Genes: argJ (ET996_03705, A0A4Q9KP12)
  L-glutamate + acetyl-CoA = N-acetyl-L-glutamate + CoA + H(+) [RHEA:24292]
  N(2)-acetyl-L-ornithine + L-glutamate = N-acetyl-L-glutamate + L-ornithine [RHEA:15349]
Step 2 of 4: acetylglutamate kinase (EC 2.7.2.8). Genes: argB (ET996_03700, A0A4Q9KM41)
  N-acetyl-L-glutamate + ATP = N-acetyl-L-glutamyl 5-phosphate + ADP [RHEA:14629]
Step 3 of 4: N-acetyl-gamma-glutamyl-phosphate reductase (EC 1.2.1.38). Genes: argC (ET996_03710, A0A4Q9KNK5)
  N-acetyl-L-glutamate 5-semialdehyde + phosphate + NADP(+) = N-acetyl-L-glutamyl 5-phosphate + NADPH + H(+) [RHEA:21588]

Sub-pathway: carbamoyl phosphate from bicarbonate
Step 1 of 1: carbamoyl-phosphate synthase (glutamine-hydrolyzing) (EC 6.3.5.5). Genes: carA (ET996_02540, A0A4Q9KMW5)
  hydrogencarbonate + L-glutamine + 2 ATP + H2O = carbamoyl phosphate + L-glutamate + 2 ADP + phosphate + 2 H(+) [RHEA:18633]
  L-glutamine + H2O = L-glutamate + NH4(+) [RHEA:15889]
Step 1 of 1: carbamoyl-phosphate synthase (glutamine-hydrolyzing) (EC 6.3.5.5); carbamoyl-phosphate synthase (ammonia) (EC 6.3.4.16). Genes: carB (ET996_02545, A0A4Q9KN53)
  hydrogencarbonate + L-glutamine + 2 ATP + H2O = carbamoyl phosphate + L-glutamate + 2 ADP + phosphate + 2 H(+) [RHEA:18633]
  hydrogencarbonate + NH4(+) + 2 ATP = carbamoyl phosphate + 2 ADP + phosphate + 2 H(+) [RHEA:18029]

Sub-pathway: L-arginine from L-ornithine and carbamoyl phosphate
Step 2 of 3: argininosuccinate synthase (EC 6.3.4.5). Genes: argG (ET996_09890, A0A4Q9KJA7)
  L-citrulline + L-aspartate + ATP = 2-(N(omega)-L-arginino)succinate + AMP + diphosphate + H(+) [RHEA:10932]
Step 3 of 3: argininosuccinate lyase (EC 4.3.2.1). Genes: argH (ET996_03685, A0A4Q9KLZ3)
  2-(N(omega)-L-arginino)succinate = fumarate + L-arginine [RHEA:24020]

Not placed at a step:
Other members. Genes: argR (ET996_03690, A0A4Q9KM00), argR (ET996_09535, A0A4V2JT26)

Pathway: L-arginine biosynthesis (amino-acid biosynthesis) in Propioniciclava tarda.
